Galactose metabolism in Pseudomonas alcaliphila 34
Subsystem of AGORA2 Pseudomonas alcaliphila 34, a genome-scale metabolic model of Pseudomonas alcaliphila 34, version 2.01. It holds 3 reactions and 6 genes.
Reactions are grouped by the subsystem they have in other AGORA2 strains.

1. 2-dehydro-3-deoxy-6-phosphogalactonate aldolase (DDPGALA), EC 4.1.2.21
   2-Dehydro-3-deoxy-D-galactonate 6-phosphate <=> Glyceraldehyde 3-phosphate + Pyruvate  (cytoplasm)
   Genes: g.25866.CDS.863
   MetaNetX MNXR55208

2. UTP-Glucose-1-Phosphate Uridylyltransferase (GALU), EC 2.7.7.9
   D-Glucose 1-phosphate + H+ + UTP <=> Diphosphate + UDPglucose  (cytoplasm)
   Genes: g.25866.CDS.2971 or g.25866.CDS.2781
   MetaNetX MNXR69105

3. UDPglucose 4-Epimerase (UDPG4E), EC 5.1.3.2
   UDPglucose <=> UDP-D-galactose(2-)  (cytoplasm)
   Genes: g.25866.CDS.822 or g.25866.CDS.1601 or g.25866.CDS.893
   KEGG R00291; MetaNetX MNXR105057

Genes: g.25866.CDS.863, g.25866.CDS.2971, g.25866.CDS.2781, g.25866.CDS.822, g.25866.CDS.1601, g.25866.CDS.893